Gadd45gip1
Organism: Mus musculus (translated from human by orthology)
Identifier: Q9CR59
Protein name: Large ribosomal subunit protein mL64

Regulation collected from pathway and interaction resources:
1. Csnk2a1 (Casein kinase II subunit alpha) acts on Gadd45gip1 [PhosphoSite, iPTMnet; PMID 17069992]
2. Signalling regulators without a cited paper, each inhibits Gadd45gip1: Nacc1 [Wang]
3. Yy1 (Transcriptional repressor protein YY1) regulates transcription of Gadd45gip1 [ENCODE-proximal, HOCOMOCO, JASPAR, ORegAnno, DoRothEA confidence C; PMID 22951020]
4. Phosphorylation at Ser221 by Csnk2a1 [PhosphoSite]
5. Binding partners, no direction known: Csnk2b [HPRD, SPIKE; PMID 11710515, 16713569]; Exosc4 [HPRD, SPIKE; PMID 15231747]; Gadd45a [HPRD, Lit-BM-17, SPIKE; PMID 12716909]; Gadd45b [HPRD, SPIKE; PMID 12716909]; Gadd45g [HPRD, Lit-BM-17, SPIKE; PMID 12716909]; Ikbkg [InnateDB, Lit-BM-17; PMID 20098747]; Mrpl38 [HINT, HuRI, IntAct; PMID 33961781, 32296183]